A KEGG organism pathway
Organism: Thermococcus litoralis (Prokaryotes > Archaea > Methanobacteriota > Thermococcus)
Genes are placed on KEGG's reference pathway by orthology. The organism may not use every step.

## Reaction sequence 1
1) L-Aspartate => Iminoaspartate. L-Aspartate + Oxygen <=> Iminoaspartate + Hydrogen peroxide (R00481, EC 1.4.3.16). Catalysed by L-aspartate oxidase: OCC_06611.
2) Iminoaspartate => Quinolinate. Quinolinate + 2 H2O + Orthophosphate <=> Iminoaspartate + Glycerone phosphate (R04292, EC 2.5.1.72). Catalysed by quinolinate synthase: OCC_06606.
3) Quinolinate => Nicotinate D-ribonucleotide. Nicotinate D-ribonucleotide + Diphosphate + CO2 <=> Quinolinate + 5-Phospho-alpha-D-ribose 1-diphosphate (R03348, EC 2.4.2.19). Catalysed by nicotinate-nucleotide pyrophosphorylase (carboxylating): OCC_06601.
4) Nicotinate D-ribonucleotide <=> Deamino-NAD+. ATP + Nicotinate D-ribonucleotide <=> Diphosphate + Deamino-NAD+ (R03005, EC 2.7.7.1). Catalysed by nicotinamide-nucleotide adenylyltransferase: OCC_07636.
5) Deamino-NAD+ => NAD+. ATP + Deamino-NAD+ + Ammonia <=> AMP + Diphosphate + NAD+ (R00189, EC 6.3.1.5). Catalysed by NAD+ synthase: OCC_12951.

## Further reactions
Maleic acid <=> Fumarate (R01087, EC 5.2.1.1). Catalysed by maleate isomerase: OCC_01039.
Nicotinate D-ribonucleotide <=> Nicotinate. Nicotinate D-ribonucleotide + Diphosphate + ADP + Orthophosphate <=> Nicotinate + 5-Phospho-alpha-D-ribose 1-diphosphate + ATP + H2O + H+ (R01724, EC 6.3.4.21). Catalysed by nicotinate phosphoribosyltransferase: OCC_06996.
Nicotinate D-ribonucleotide => Nicotinate D-ribonucleoside. Nicotinate D-ribonucleotide + H2O <=> Nicotinate D-ribonucleoside + Orthophosphate (R03346, EC 3.1.3.5). Catalysed by 5'/3'-nucleotidase: OCC_04148.
Nicotinamide => Nicotinate. Nicotinamide + H2O <=> Nicotinate + Ammonia (R01268, EC 3.5.1.19). Catalysed by nicotinamidase/pyrazinamidase: OCC_10179.
Nicotinamide D-ribonucleotide <=> NAD+. ATP + Nicotinamide D-ribonucleotide <=> Diphosphate + NAD+ (R00137, EC 2.7.7.1). Catalysed by nicotinamide-nucleotide adenylyltransferase: OCC_07636.
NAD+ => NADP+. ATP + NAD+ <=> ADP + NADP+ (R00104, EC 2.7.1.23). Catalysed by NAD+ kinase: ppnK (OCC_11045).
NAD+ => Nicotinamide. NAD+ + Histone N6-acetyl-L-lysine + H2O <=> Nicotinamide + Histone-L-lysine + O-Acetyl-ADP-ribose + H+ (R10633, EC 2.3.1.286). Catalysed by NAD-dependent protein deacetylase/lipoamidase: OCC_04655.
NAD+ => Nicotinamide. NAD+ + Protein N6-acetyl-L-lysine + H2O <=> Nicotinamide + Protein lysine + O-Acetyl-ADP-ribose + H+ (R10634, EC 2.3.1.286). Catalysed by NAD-dependent protein deacetylase/lipoamidase: OCC_04655.
Nicotinamide D-ribonucleotide => Nicotinamide-beta-riboside. Nicotinamide D-ribonucleotide + H2O <=> Nicotinamide-beta-riboside + Orthophosphate (R02323, EC 3.1.3.5). Catalysed by 5'/3'-nucleotidase: OCC_04148.

This pathway is Nicotinate and nicotinamide metabolism - Thermococcus litoralis.
KEGG pathway tlt00760
Class: Metabolism > Metabolism of cofactors and vitamins
